EMBL GEMs Aerococcus sanguinicola CCUG43001: Glycine and Serine Metabolism
Organism: Aerococcus sanguinicola CCUG43001
3 reactions and 2 genes.
The model file names no subsystems; reactions are grouped by the subsystem or pathway that their identifiers have in BiGG, VMH, KEGG or MetaCyc, so a group may be only a fragment of its pathway.

1. Glycine hydroxymethyltransferase, reversible (GHMT2r), EC 2.1.2.1
   L-Serine + 5,6,7,8-Tetrahydrofolate ⇌ Glycine + H2O + 5,10-Methylenetetrahydrofolate  (cytosol)
   Genes: glyA [WP_067973566_1]

2. Glycine C-acetyltransferase (GLYAT), EC 2.3.1.37
   Acetyl-CoA + Glycine ⇌ L-2-Amino-3-oxobutanoate + Coenzyme A  (cytosol)

3. Glycerate kinase (GLYCK2), EC 2.7.1.31
   ATP + (R)-Glycerate → D-Glycerate 2-phosphate + ADP + H+  (cytosol)
   Genes: AWM72_RS05035 [WP_067974190_1]